Organism: Roseburia faecis. Proteins placed by automatic annotation (unreviewed entries).

Member: molybdopterin molybdotransferase (EC 2.10.1.1). Genes: M72_02601 (A0A0M6WCG2)
  adenylyl-molybdopterin + molybdate = Mo-molybdopterin + AMP + H(+) [RHEA:35047]
Member: GTP 3',8-cyclase (EC 4.1.99.22). Genes: M72_02591 (A0A0M6WF62)
  GTP + AH2 + S-adenosyl-L-methionine = (8S)-3',8-cyclo-7,8-dihydroguanosine 5'-triphosphate + 5'-deoxyadenosine + L-methionine + A + H(+) [RHEA:49576]
Member: cyclic pyranopterin monophosphate synthase (EC 4.6.1.17). Genes: moaC (M72_02621, A0A0M6WE23)
  (8S)-3',8-cyclo-7,8-dihydroguanosine 5'-triphosphate = cyclic pyranopterin phosphate + diphosphate [RHEA:49580]
Other members. Genes: M72_02611 (A0A0M6WF30)

Pathway: molybdopterin biosynthesis (cofactor biosynthesis) in Roseburia faecis.
